A KEGG organism pathway
Organism: Luteolibacter luteus (Prokaryotes > Bacteria > Verrucomicrobiota > Luteolibacter)
Derived from the reference map by orthology, which does not show that the pathway is active here.

Reactions:
* Catechol => 2-Hydroxymuconate semialdehyde. Catechol + Oxygen <=> 2-Hydroxymuconate semialdehyde (R00816, EC 1.13.11.2). Catalysed by catechol 2,3-dioxygenase: HHL09_17090.
* 3,4-Dihydroxybenzoate => 3-Carboxy-cis,cis-muconate. 3,4-Dihydroxybenzoate + Oxygen <=> 3-Carboxy-cis,cis-muconate (R01631, EC 1.13.11.3). Catalysed by protocatechuate 3,4-dioxygenase, beta subunit: HHL09_03585, HHL09_03590, HHL09_09970.
* 3-Hydroxypimeloyl-CoA => 3-Oxopimeloyl-CoA. 3-Hydroxypimeloyl-CoA + NAD+ <=> 3-Oxopimeloyl-CoA + NADH + H+ (R05305, EC 1.1.1.35). Catalysed by 3-hydroxyacyl-CoA dehydrogenase / enoyl-CoA hydratase / 3-hydroxybutyryl-CoA epimerase: HHL09_18725.
* Crotonoyl-CoA => (S)-3-Hydroxybutanoyl-CoA. (S)-3-Hydroxybutanoyl-CoA <=> Crotonoyl-CoA + H2O (R03026, EC 4.2.1.17). Catalysed by 3-hydroxyacyl-CoA dehydrogenase / enoyl-CoA hydratase / 3-hydroxybutyryl-CoA epimerase: HHL09_18725.
* Acetoacetyl-CoA => Acetyl-CoA. 2 Acetyl-CoA <=> CoA + Acetoacetyl-CoA (R00238, EC 2.3.1.9). Catalysed by acetyl-CoA C-acetyltransferase: HHL09_18730.
* 3-Sulfocatechol => 2-Hydroxymuconate. 3-Sulfocatechol + Oxygen + H2O <=> 2-Hydroxymuconate + Sulfite (R07795, EC 1.13.11.2). Catalysed by catechol 2,3-dioxygenase: HHL09_17090.

Name of this pathway: Benzoate degradation - Luteolibacter luteus
KEGG pathway luo00362
Class: Metabolism > Xenobiotics biodegradation and metabolism
